Carbohydrate-active enzymes of one genome, by CAZy family (JGI protein ids).
Glycoside Hydrolases (GH) in 249 proteins; GlycosylTransferases (GT) in 94 proteins; Polysaccharide Lyases (PL) in 11 proteins; Carbohydrate Esterases (CE) in 23 proteins; Auxiliary Activitys (AA) in 84 proteins; Carbohydrate-Binding Modules (CBM) in 39 proteins

GH1
  54754
GH2
  439988
  489436
  137175
  493582
  493421
  469858
  396234
  239504
  484599
  61842
GH3
  480874
  505462
  484614
  486017
  472737
  502229
  41225
  4684
  483463
  492430
  495132
  88273
  459578
  359543
  291778
  458507
  317634
  406278
  502868
  490310
GH5
  354270
  338227
  504896
  489538
  502477
  31657
  212158
  492466
  313429
  476481
  152450
  308432
  403126
  391216
  480073
GH6
  77197
  374487
GH7
  476113
  212881
  295126
  465236
GH10
  123345
  499874
GH11
  424421
  475276
GH13
  66110
  485231
  482246
  492675
GH13+GH133
  324821
GH15
  481922
GH15+CBM20
  345597
GH16
  15951
  490236
  496886
  126784
  488383
  322138
  283229
  56093
  40914
  494159
  322355
  476144
  326579
GH16+CBM1
  498371
GH17
  464817
  481506
  495024
  494287
  277503
  217223
  439333
GH18
  476200
  36325
  490778
  242312
  468412
  495264
  207
  468080
  483817
  372427
  500852
  468273
  158584
  224185
  483386
GH18+CBM18+GH18
  152550
GH20
  482268
  494156
GH25
  497057
GH27
  497658
GH27+CBMnc
  50065
GH28
  55954
  111770
  489625
  3594
GH29
  328685
  62893
GH30
  471502
  461419
  445252
  487529
GH31
  495968
  459314
  497542
  466127
  468631
GH32
  486127
GH35
  465032
  154019
  275669
  502751
  375884
GH36
  465439
  300874
GH37
  483641
  480270
GH38
  481493
GH43
  255254
  388212
  83258
  471704
  481728
  232155
  478617
  307829
  487200
  468909
  498855
  238197
GH43+CBM35
  456479
  122134
  403472
GH43+CBM91
  472555
  485921
GH43+CBMnc
  462377
  381408
  476164
GH45
  259795
GH47
  457873
  435572
  443414
  498449
  496752
  458117
  462239
GH51
  248337
  133053
GH53
  217142
GH54+CBM42
  477576
GH55
  454405
  409893
  498085
  477720
  496508
GH63
  435368
GH64
  21702
  479542
  356063
GH67
  476487
GH71
  85971
  427589
GH72
  464744
  352232
  132685
  279707
GH72+CBM43
  494081
  79637
GH74
  288664
GH75
  486414
GH76
  447409
  130105
  474526
  382776
  484815
  266949
  87894
  487104
  502401
  140382
  16154
GH78
  253643
  440558
  354438
  474475
GH79
  485802
  489275
  301901
  464645
  493208
  451637
GH81
  440102
GH92
  417348
  458992
  471282
  487046
  469021
  197853
  498088
GH93
  498313
  505278
  485210
  458362
GH94
  79502
GH95
  41388
GH105
  492047
  34980
  40745
GH115
  447500
GH125
  473136
  46521
  484660
GH127
  410640
GH128
  163184
  502534
  231570
  491110
GH131
  488516
GH132
  416290
  489856
GH142
  487112
GH152
  456508
GH154
  488168
GH195
  455897
GHnc
  287239
  450311
  199900
  170951
  465826
  498397
  489649
GT1
  93423
  82725
  486246
  341618
  472815
  482095
  454636
  198314
  461562
  150660
GT2
  496044
  482637
  498218
  366069
  216231
  497329
  466781
  158674
  86194
  458277
  422514
  468835
GT3
  483407
GT4
  230265
  441359
  339065
  475523
  504347
GT8
  341061
  484193
  435564
GT15
  501741
  471342
  7127
  157047
  395427
  498176
GT17
  480486
GT20
  34093
  192429
  484436
GT21
  493142
GT22
  482888
  491325
  389889
  436995
GT24
  462511
GT31
  483891
  50844
GT32
  303025
  458853
GT33
  138931
GT34
  134284
  463434
GT35
  126296
GT39
  500792
  438247
  452939
GT41
  487139
GT48
  318699
GT50
  248983
GT57
  469814
  444509
GT58
  189474
GT59
  63062
GT62
  199512
  373770
  438604
  468725
GT66
  66499
GT69
  471866
  477652
GT76
  456107
GT90
  457816
  144912
  497106
  383563
  498394
GT139
  478588
GTnc
  61940
  21684
  490661
  45516
  449654
  462646
  484202
  455437
  486321
  483640
  470508
  205362
  482446
  277941
  73325
PL1
  489797
  479475
PL3
  487518
PL4
  314601
  471563
  496316
  481537
PL20
  39577
  437338
PL26
  413212
PL42
  83720
CE1
  500308
  428367
  489750
  73294
CE3
  113684
  493701
CE4
  450932
  31859
CE5
  496478
  146043
  487129
  458912
  486377
CE8+CE8
  314612
CE9
  359567
CE12
  494546
  486254
CE15
  470566
  110989
CEnc
  492750
  489206
AA1
  238674
  484825
  41953
  478337
  484206
  72403
  505525
  131806
  179556
AA2
  470841
  355104
  396339
  472111
AA3
  498784
  500088
  500168
  210086
  503384
  260288
  483749
  482170
  364947
  497630
  479676
  504747
  486052
  474530
  35674
  431395
  176055
  469226
  487474
  499014
  494384
  389680
  364191
  487134
  502325
  501716
  483728
AA4
  372485
  447304
  478347
AA5
  112957
AA6
  384105
AA7
  487204
  503990
AA8
  496405
  464565
  62780
AA8+AA3
  198966
AA8+AA3+CBM1
  466708
AA9
  110831
  265141
  472727
  449643
  456818
  471715
  160748
  108707
  485253
  78104
  445145
  440591
  439673
  198881
  412694
  472982
  51057
  355651
  475085
AA9+CBM1
  371699
  254210
AA11
  264321
  153226
  8345
  486815
AA12
  483422
  491590
AA13+CBM20
  242528
AA14
  493621
AA16
  490330
CBM13
  500001
  121064
CBM18+CBM18
  469066
CBM18+CBM18+CBM18+CE4
  490590
CBM18+CE4+CBM18+CBM18
  38933
CBM18+GH16
  53299
CBM18+GH18
  492896
CBM21
  486440
CBM48
  164300
CBM48+GH13
  489753
CBM50
  471500
  492895
  206756
  481591
CBM50+CBM50
  418486
CBM50+CBM50+CBM50+CBM18+GH18
  498673
CBM52
  473343
CBMnc
  448087
  499044

Name of this entry: Rostrohypoxylon terebratum CBS 119137 v1.0 (Roster1).